GMP biosynthesis via salvage pathway in Acuticoccus sediminis

Class: Purine metabolism. Proteins placed by automatic annotation (unreviewed entries).

Sub-pathway: GMP from guanine
Step 1 of 1: hypoxanthine phosphoribosyltransferase (EC 2.4.2.8); xanthine phosphoribosyltransferase (EC 2.4.2.22). Genes: gpt (DLJ53_24305, A0A8B2NJU1)
  GMP + diphosphate = guanine + 5-phospho-alpha-D-ribose 1-diphosphate [RHEA:25424]
  IMP + diphosphate = hypoxanthine + 5-phospho-alpha-D-ribose 1-diphosphate [RHEA:17973]
  XMP + diphosphate = xanthine + 5-phospho-alpha-D-ribose 1-diphosphate [RHEA:10800]
